Streptomycin biosynthesis in Halostagnicola larsenii XH-48
Subsystem of KBase model GCF_000517625.1, a genome-scale metabolic model of Halostagnicola larsenii XH-48. It holds 6 reactions and 7 genes.
The model file names no subsystems; reactions are grouped by the subsystem or pathway that their identifiers have in BiGG, VMH, KEGG or MetaCyc, so a group may be only a fragment of its pathway.

1. dTTP:alpha-D-glucose-1-phosphate thymidylyltransferase (rxn01675_c0), EC 2.7.7.24
   Glucose-1-phosphate + TTP <-> PPi + dTDPglucose  (cytosol)
   Genes: HALLA_RS03330 and HALLA_RS08340 and aglF [HALLA_RS02310]

2. dTDPglucose 4,6-hydro-lyase (rxn01997_c0), EC 4.2.1.46
   dTDPglucose -> H2O + dTDP-4-oxo-6-deoxy-D-glucose  (cytosol)

3. dTDP-4-dehydro-6-deoxy-D-glucose 3,5-epimerase (rxn02000_c0), EC 5.1.3.13
   dTDP-4-oxo-6-deoxy-D-glucose -> dTDP-4-oxo-L-rhamnose  (cytosol)

4. dTDP-6-deoxy-L-mannose:NADP+ 4-oxidoreductase (rxn02003_c0), EC 1.1.1.133
   NADPH + H+ + dTDP-4-oxo-L-rhamnose -> NADP + dTDP-rhamnose  (cytosol)

5. 1D-myo-Inositol 3-phosphate phosphohydrolase (rxn00883_c0), EC 3.1.3.25
   H2O + Inositol 3-phosphate -> Phosphate + L-Inositol  (cytosol)
   Genes: HALLA_RS16500

6. myo-Inositol:NAD+ 2-oxidoreductase (rxn00879_c0), EC 1.1.1.18
   NAD + L-Inositol <-> NADH + H+ + 2-Inosose  (cytosol)
   Genes: HALLA_RS16935 and HALLA_RS17085 and gfo6 [HALLA_RS01665]